Tryptophan metabolism - Pyxidicoccus parkwayensis
KEGG pathway ppak00380
Organism: Pyxidicoccus parkwayensis (Prokaryotes > Bacteria > Myxococcota > Pyxidicoccus)
Derived from the reference map by orthology, which does not show that the pathway is active here.
Only part of this genome's gene assignments is listed here.
Class: Metabolism > Amino acid metabolism

Reactions
L-Tryptophan => L-Formylkynurenine. L-Tryptophan + Oxygen <=> L-Formylkynurenine (R00678, EC 1.13.11.11). Catalysed by tryptophan 2,3-dioxygenase: JY651_35880.
3-Hydroxy-L-kynurenine => 3-Hydroxyanthranilate. 3-Hydroxy-L-kynurenine + H2O <=> 3-Hydroxyanthranilate + L-Alanine (R02668, EC 3.7.1.3). Catalysed by kynureninase: kynU (JY651_34570).
3-Hydroxyanthranilate => 2-Amino-3-carboxymuconate semialdehyde. 3-Hydroxyanthranilate + Oxygen <=> 2-Amino-3-carboxymuconate semialdehyde (R02665, EC 1.13.11.6). Catalysed by 3-hydroxyanthranilate 3,4-dioxygenase: nbaC (JY651_34560).
L-Formylkynurenine => Formylanthranilate. L-Formylkynurenine + H2O <=> Formylanthranilate + L-Alanine (R03936, EC 3.7.1.3). Catalysed by kynureninase: kynU.
L-Kynurenine => Anthranilate. L-Kynurenine + H2O <=> Anthranilate + L-Alanine (R00987, EC 3.7.1.3). Catalysed by kynureninase: kynU.
2-Oxoadipate => Glutaryl-CoA. 2-Oxoadipate + CoA + NAD+ <=> Glutaryl-CoA + CO2 + NADH + H+ (R01933, EC 1.2.1.-). Catalysed by dihydrolipoyl dehydrogenase: lpdA (JY651_11340); 2-oxoglutarate dehydrogenase E2 component (dihydrolipoamide succinyltransferase): odhB (JY651_00320).
Acetoacetyl-CoA => Acetyl-CoA. 2 Acetyl-CoA <=> CoA + Acetoacetyl-CoA (R00238, EC 2.3.1.9). Catalysed by acetyl-CoA C-acetyltransferase: JY651_40625.
